Organism: Triticum aestivum
Source: MapMan bin assignment (PLAZA 5.0)

Genes assigned to this bin (280):
LOC100037636, LOC100146082, LOC101669849, LOC101669850, LOC123038708, LOC123039290, LOC123039490, LOC123039723, LOC123039878, LOC123039881, LOC123039903, LOC123039904, LOC123040775, LOC123043092, LOC123043407, LOC123043408, LOC123043409, LOC123043414, LOC123043417, LOC123043431, LOC123043435, LOC123045082, LOC123046734, LOC123047593, LOC123048246,
LOC123048267, LOC123050931, LOC123050974, LOC123050987, LOC123050990, LOC123050991, LOC123051273, LOC123051274, LOC123051275, LOC123051276, LOC123051277, LOC123051283, LOC123051284, LOC123051290, LOC123053157, LOC123053843, LOC123054582, LOC123054785, LOC123054814, LOC123055242, LOC123055343, LOC123056196, LOC123056729, LOC123057756, LOC123059769,
LOC123060058, LOC123060265, LOC123061377, LOC123061809, LOC123063758, LOC123067962, LOC123069605, LOC123072128, LOC123072542, LOC123073891, LOC123077048, LOC123077050, LOC123080488, LOC123082537, LOC123082592, LOC123082594, LOC123083124, LOC123083335, LOC123083446, LOC123083525, LOC123083575, LOC123086567, LOC123087579, LOC123087990, LOC123088333,
LOC123088340, LOC123088518, LOC123088605, LOC123089538, LOC123090512, LOC123091414, LOC123093499, LOC123093799, LOC123094172, LOC123095569, LOC123095585, LOC123096171, LOC123096378, LOC123096379, LOC123099305, LOC123100589, LOC123102049, LOC123102773, LOC123103843, LOC123103844, LOC123104632, LOC123105030, LOC123105277, LOC123105972, LOC123107334,
LOC123107575, LOC123108400, LOC123111411, LOC123112075, LOC123112558, LOC123112898, LOC123113320, LOC123114352, LOC123114520, LOC123115993, LOC123116713, LOC123117828, LOC123117830, LOC123117836, LOC123120750, LOC123121607, LOC123122056, LOC123122416, LOC123122418, LOC123122419, LOC123122835, LOC123123182, LOC123123845, LOC123124380, LOC123126224,
LOC123126293, LOC123127306, LOC123128430, LOC123130902, LOC123134928, LOC123135714, LOC123136962, LOC123137471, LOC123138473, LOC123140920, LOC123142249, LOC123142887, LOC123144378, LOC123144379, LOC123144833, LOC123146032, LOC123148063, LOC123148077, LOC123148081, LOC123148161, LOC123148354, LOC123149959, LOC123150280, LOC123151098, LOC123152165,
LOC123153465, LOC123153477, LOC123154087, LOC123156380, LOC123156382, LOC123158952, LOC123160218, LOC123161028, LOC123161905, LOC123162225, LOC123162239, LOC123162392, LOC123163007, LOC123163013, LOC123163738, LOC123164025, LOC123164814, LOC123164815, LOC123165254, LOC123165255, LOC123165981, LOC123167826, LOC123167917, LOC123168181, LOC123168326,
LOC123168460, LOC123168466, LOC123168479, LOC123170216, LOC123172214, LOC123172350, LOC123175216, LOC123176264, LOC123176311, LOC123176488, LOC123179769, LOC123179774, LOC123180995, LOC123182507, LOC123183248, LOC123183438, LOC123184173, LOC123184188, LOC123184228, LOC123184432, LOC123184444, LOC123184455, LOC123186007, LOC123187234, LOC123187236,
LOC123187241, LOC123187242, LOC123187243, LOC123189702, LOC123190448, LOC123190628, LOC123190650, LOC123191217, LOC543053, TraesCS1A03G0017100, TraesCS1A03G0017500, TraesCS1A03G0018800, TraesCS1A03G0018900, TraesCS1B03G0013800, TraesCS1B03G0014000, TraesCS1B03G0016600, TraesCS1B03G0017300, TraesCS1B03G0018000, TraesCS1B03G0837500, TraesCS1D03G0007600, TraesCS1D03G0009400, TraesCS2A03G0008600, TraesCS2B03G0036600, TraesCS2B03G0079700, TraesCS2B03G0099200,
TraesCS2B03G1304800, TraesCS2B03G1492400, TraesCS2B03G1502900, TraesCS2B03G1568800, TraesCS2D03G0061700, TraesCS2D03G1287500, TraesCS2D03G1332500, TraesCS3A03G0033800, TraesCS3A03G0129400, TraesCS3A03G0662400, TraesCS3A03G1034800, TraesCS3B03G0069100, TraesCS3B03G0167200, TraesCS3B03G0193100, TraesCS3B03G0755900, TraesCS3B03G0756000, TraesCS3D03G0013600, TraesCS3D03G0049700, TraesCS3D03G0605000, TraesCS3D03G0963200, TraesCS4A03G0615500, TraesCS4A03G0771600, TraesCS4A03G0813600, TraesCS4A03G1235300, TraesCS4D03G0802900,
TraesCS4D03G0815600, TraesCS5A03G0170300, TraesCS5A03G0418900, TraesCS5A03G1214900, TraesCS5A03G1233400, TraesCS5B03G0837900, TraesCS5B03G1037800, TraesCS5B03G1039000, TraesCS5B03G1334900, TraesCS5D03G0387100, TraesCS5D03G0762600, TraesCS5D03G1194500, TraesCS5D03G1194600, TraesCS5D03G1195500, TraesCS5D03G1227200, TraesCS6A03G0126600, TraesCS6A03G0630400, TraesCS6B03G0009200, TraesCS6B03G1278900, TraesCS6D03G0511900, TraesCS6D03G0650700, TraesCS7A03G0013900, TraesCS7A03G0038600, TraesCS7A03G0892400, TraesCS7B03G1162000,
TraesCS7D03G0034000, TraesCS7D03G0083000, TraesCS7D03G0118000, TraesCS7D03G0841400, TraesCS7D03G1308100

MapMan bin: Protein modification > phosphorylation > TKL protein kinase superfamily > protein kinase (LRR-XII)
Identifier: 18.4.1.12
Parent bin: Protein modification > phosphorylation > TKL protein kinase superfamily
